MapMan bin: 18 > 14 > 1 > 9
Species: Solanum tuberosum
Database: MapMan bin assignment (Mercator4 v7, UniTato)
Identifier: 18.14.1.9
Parent bin: Protein modification > protein folding > Cyclophilin-type chaperone activities

Genes assigned to this bin (1):
- Soltu.DM.01G050950
